A KEGG organism pathway
Organism: Strix uralensis (Ural owl) (Eukaryotes > Animals > Birds > Strigiformes)
Derived from the reference map by orthology, which does not show that the pathway is active here.
Only part of this genome's gene assignments is listed here.

Interactions and regulation (reference wiring, genes placed by orthology):
Key: -> activation, -| inhibition, => induced expression, =| repressed expression, --- binding, -+- dissociation, ..> indirect effect, -/- lost interaction, ... state change.
PEX1 is linked to PEX6 (relation type not given)
PEX7 is linked to PEX5/PEX5L (relation type not given)
PEX5/PEX5L is linked to PEX14 (relation type not given)
PEX13 is linked to PEX14 (relation type not given)

Genes:
IDH1 (141945223): isocitrate dehydrogenase [K00031; EC 1.1.1.42]
IDH2 (141948352): isocitrate dehydrogenase [K00031; EC 1.1.1.42]
XDH (141941338): xanthine dehydrogenase/oxidase [K00106; EC 1.17.1.4, 1.17.3.2]
ACOX3 (141942448): acyl-CoA oxidase [K00232; EC 1.3.3.6]
ACOX1 (141952261): acyl-CoA oxidase [K00232; EC 1.3.3.6]
DDO (141940782): D-aspartate oxidase [K00272; EC 1.4.3.1]
DAO (141951414): D-amino-acid oxidase [K00273; EC 1.4.3.3]
PIPOX (141952517): sarcosine oxidase / L-pipecolate oxidase [K00306; EC 1.5.3.1, 1.5.3.7]
PHYH (141943967): phytanoyl-CoA hydroxylase [K00477; EC 1.14.11.18]
CRAT (141953184): carnitine O-acetyltransferase [K00624; EC 2.3.1.7]
GNPAT (141941037): glyceronephosphate O-acyltransferase [K00649; EC 2.3.1.42]
141950276: bile acid-CoA:amino acid N-acyltransferase [K00659; EC 2.3.1.65, 3.1.2.27, 3.1.2.2]
AGPS (141945244): alkyldihydroxyacetonephosphate synthase [K00803; EC 2.5.1.26]
AGXT (141947309): alanine-glyoxylate transaminase / serine-glyoxylate transaminase / serine-pyruvate transaminase [K00830; EC 2.6.1.44, 2.6.1.45, 2.6.1.51]
MVK (141951457): mevalonate kinase [K00869; EC 2.7.1.36]
MLYCD (141948732): malonyl-CoA decarboxylase [K01578; EC 4.1.1.9]
HMGCLL1 (141940607): hydroxymethylglutaryl-CoA lyase [K01640; EC 4.1.3.4]
HMGCL (141954617): hydroxymethylglutaryl-CoA lyase [K01640; EC 4.1.3.4]
AMACR (141938116): alpha-methylacyl-CoA racemase [K01796; EC 5.1.99.4]
ACSL1 (141942650): long-chain-fatty-acid---CoA ligase [K01897; EC 6.2.1.3]
ACSL5 (141946086): long-chain-fatty-acid---CoA ligase [K01897; EC 6.2.1.3]
ACSL3 (141947060): long-chain-fatty-acid---CoA ligase [K01897; EC 6.2.1.3]
ACSL4 (141949292): long-chain-fatty-acid---CoA ligase [K01897; EC 6.2.1.3]
ACSL6 (141949554): long-chain-fatty-acid---CoA ligase [K01897; EC 6.2.1.3]
NUDT12 (141937468): NAD+ diphosphatase [K03426; EC 3.6.1.22]
NUDT13 (141945724): NAD+ diphosphatase [K03426; EC 3.6.1.22]
CAT (141950027): catalase [K03781; EC 1.11.1.6]
SOD2 (141940992): superoxide dismutase, Fe-Mn family [K04564; EC 1.15.1.1]
SOD1 (141939103): superoxide dismutase, Cu-Zn family [K04565; EC 1.15.1.1]
ABCD2 (141944050): ATP-binding cassette, subfamily D (ALD), member 2 [K05676; EC 7.6.2.4]
ABCD3 (141946556): ATP-binding cassette, subfamily D (ALD), member 3 [K05677; EC 7.6.2.4]
ABCD4 (141943314): ATP-binding cassette, subfamily D (ALD), member 4 [K05678; EC 7.6.2.8]
CROT (141942030): carnitine O-octanoyltransferase [K05940; EC 2.3.1.137]
PEX2 (141949478): peroxin-2 [K06664; EC 2.3.2.27, 2.3.2.36]
ACAA1 (141943836): acetyl-CoA acyltransferase 1 [K07513; EC 2.3.1.16]
EHHADH (141947139): enoyl-CoA hydratase / 3-hydroxyacyl-CoA dehydrogenase / 3,2-trans-enoyl-CoA isomerase [K07514; EC 4.2.1.17, 1.1.1.35, 5.3.3.8]
PECR (141945401): peroxisomal trans-2-enoyl-CoA reductase [K07753; EC 1.3.1.38]
EPHX2 (141940417): soluble epoxide hydrolase / lipid-phosphate phosphatase [K08726; EC 3.3.2.10, 3.1.3.76]
SCP2 (141946370): sterol carrier protein 2 [K08764; EC 2.3.1.176]
ACOX2 (141947719): 3alpha,7alpha,12alpha-trihydroxy-5beta-cholestanoyl-CoA 24-hydroxylase [K10214; EC 1.17.99.3]
HAO2 (141940069): (S)-2-hydroxy-acid oxidase [K11517; EC 1.1.3.15]
HAO1 (141941540): (S)-2-hydroxy-acid oxidase [K11517; EC 1.1.3.15]
HACL1 (141940571): 2-hydroxyacyl-CoA lyase [K12261; EC 4.1.2.63]
HSD17B4 (141938427): (3R)-3-hydroxyacyl-CoA dehydrogenase / 3a,7a,12a-trihydroxy-5b-cholest-24-enoyl-CoA hydratase / enoyl-CoA hydratase 2 [K12405; EC 1.1.1.-, 4.2.1.107, 4.2.1.119]
DECR2 (141950733): 2,4-dienoyl-CoA reductase [(3E)-enoyl-CoA-producing], peroxisomal [K13237; EC 1.3.1.124]
NOS2 (141952568): nitric-oxide synthase, inducible [K13241; EC 1.14.13.39]
PMVK (141936258): phosphomevalonate kinase [K13273; EC 2.7.4.2]
PRDX1 (141946431): peroxiredoxin 1 [K13279; EC 1.11.1.24]
GSTK1 (141937602): glutathione S-transferase kappa 1 [K13299; EC 2.5.1.18]
PEX16 (141943110): peroxin-16 [K13335]
PEX3 (141940912): peroxin-3 [K13336]
PEX19 (141936488): peroxin-19 [K13337]
PEX1 (141941577): peroxin-1 [K13338; EC 3.6.4.-]
PEX6 (141941434): peroxin-6 [K13339; EC 3.6.4.-]
PEX7 (141940888): peroxin-7 [K13341]
PEX5 (141937222): peroxin-5 [K13342]
PEX5L (141947440): peroxin-5 [K13342]
PEX14 (141954069): peroxin-14 [K13343]
PEX13 (141941554): peroxin-13 [K13344]
PEX12 (141952579): peroxin-12 [K13345]
PEX10 (141953759): peroxin-10 [K13346; EC 2.3.2.27]
MPV17 (141940378): protein Mpv17 [K13348]
MPV17L (141950665): Mpv17-like protein [K13349]
PXMP4 (141951616): peroxisomal membrane protein 4 [K13350]
PEX11B (141936209): peroxin-11B [K13352]
SLC25A17 (141944472): solute carrier family 25 (peroxisomal adenine nucleotide transporter), member 17 [K13354]
NUDT19 (141948855): acyl-coenzyme A diphosphatase NUDT19, mitochondrial [K13355; EC 3.6.1.77]
FAR2 (141944834): alcohol-forming fatty acyl-CoA reductase [K13356; EC 1.2.1.84]
FAR1 (141950022): alcohol-forming fatty acyl-CoA reductase [K13356; EC 1.2.1.84]
NUDT7 (141948840): peroxisomal coenzyme A diphosphatase NUDT7 [K17879; EC 3.6.1.77]

Name of this pathway: Peroxisome - Strix uralensis (Ural owl)
KEGG pathway sura04146
Class: Cellular Processes > Transport and catabolism
